Organism: Mus musculus (translated from human by orthology)
Evidence: text mining, prediction, high-throughput screens or automatic expansion of pathway diagrams; not curated as such by hand

Text-mined or predicted regulation:
1. Transcription factors without a cited paper, each regulates transcription of [this gene product]: Ctcf, Egr1, Fos, Foxp1, Sox2, Stat1, Tfap2c [PAZAR, DoRothEA confidence D]

Target: Glb1l2
Identifier: E0CYE1